# Ubiquinone and other terpenoid-quinone biosynthesis - Deinococcus gobiensis
KEGG pathway dgo00130
Organism: Deinococcus gobiensis (Prokaryotes > Bacteria > Deinococcota > Deinococcus)
The steps and any description are KEGG's general ones. This genome's genes are matched to them by orthology.
Class: Metabolism > Metabolism of cofactors and vitamins

Ubiquinone (UQ), also called coenzyme Q, and plastoquinone (PQ) are electron carriers in oxidative phosphorylation and photosynthesis, respectively. The quinoid nucleus of ubiquinone is derived from the shikimate pathway; 4-hydroxybenzoate is directly formed from chorismate in bacteria, while it can be formed from either chorismate or tyrosine in yeast. The following biosynthesis of terpenoid moiety involves reactions of prenylation, decarboxylation, and three hydroxylations alternating with three methylations. The order of these reactions are somewhat different between bacteria and yeast. Phylloquinone (vitamin K1), menaquinone (vitamin K2), and tocopherol (vitamin E) are fat-soluble vitamins. Phylloquinone is a compound present in all photosynthetic plants serving as a cofactor for photosystem I-mediated electron transport. Menaquinone is an obligatory component of the electron-transfer pathway in bacteria.

## Menaquinone biosynthesis, futalosine pathway (module M00930, complete in this genome)
(1) Chorismate => 3-[(1-Carboxyvinyl)oxy]benzoate. Chorismate <=> 3-[(1-Carboxyvinyl)oxy]benzoate + H2O (R10666, EC 4.2.1.151). Catalysed by chorismate dehydratase: DGo_CA2376.
(2) 3-[(1-Carboxyvinyl)oxy]benzoate => 6-Amino-6-deoxyfutalosine. S-Adenosyl-L-methionine + 3-[(1-Carboxyvinyl)oxy]benzoate + H2O <=> 6-Amino-6-deoxyfutalosine + L-Methionine + HCO3- (R10667, EC 2.5.1.120). Catalysed by aminodeoxyfutalosine synthase: DGo_CA2378.
(3) 6-Amino-6-deoxyfutalosine => Futalosine. 6-Amino-6-deoxyfutalosine + H2O <=> Futalosine + Ammonia (R10695, EC 3.5.4.40). Catalysed by aminodeoxyfutalosine deaminase: DGo_CA2345.
(4) Futalosine => Dehypoxanthine futalosine. Futalosine + H2O <=> Dehypoxanthine futalosine + Hypoxanthine (R08587, EC 3.2.2.26). Catalysed by futalosine hydrolase: DGo_CA1229.
(5) Dehypoxanthine futalosine => Cyclic dehypoxanthine futalosine. Dehypoxanthine futalosine + S-Adenosyl-L-methionine <=> Cyclic dehypoxanthine futalosine + 5'-Deoxyadenosine + L-Methionine (R08588, EC 1.21.98.1). Catalysed by cyclic dehypoxanthinyl futalosine synthase: DGo_CA0818.
(6) Cyclic dehypoxanthine futalosine => 1,4-Dihydroxy-6-naphthoate. Cyclic dehypoxanthine futalosine <=> 1,4-Dihydroxy-6-naphthoate + Glycerone (R08589, EC 4.1.99.29). Catalysed by 5,8-dihydroxy-2-naphthoate synthase: DGo_CA1103.

## Further reactions
* 1,4-Dihydroxy-2-naphthoyl-CoA => 1,4-Dihydroxy-2-naphthoate. 1,4-Dihydroxy-2-naphthoyl-CoA + H2O <=> 1,4-Dihydroxy-2-naphthoate + CoA (R07262, EC 3.1.2.28). Catalysed by 1,4-dihydroxy-2-naphthoyl-CoA hydrolase: DGo_CA2623.
* 2-Methoxy-6-all-trans-polyprenyl-1,4-benzoquinol => 5-Methoxy-2-methyl-3-(all-trans-polyprenyl)benzene-1,4-diol. S-Adenosyl-L-methionine + 2-Methoxy-6-all-trans-polyprenyl-1,4-benzoquinol <=> S-Adenosyl-L-homocysteine + 5-Methoxy-2-methyl-3-(all-trans-polyprenyl)benzene-1,4-diol (R09737, EC 2.1.1.201). Catalysed by demethylmenaquinone methyltransferase / 2-methoxy-6-polyprenyl-1,4-benzoquinol methylase: ubiE (DGo_CA0060).
* Demethylmenaquinol => Menaquinol. Demethylmenaquinol + S-Adenosyl-L-methionine <=> Menaquinol + S-Adenosyl-L-homocysteine (R09736, EC 2.1.1.163). Catalysed by demethylmenaquinone methyltransferase / 2-methoxy-6-polyprenyl-1,4-benzoquinol methylase: ubiE.
* 4-Hydroxy-3-polyprenylbenzoate => 2-Polyprenylphenol. 2-Polyprenylphenol + CO2 <=> 4-Hydroxy-3-polyprenylbenzoate (R04985, EC 4.1.1.98). Catalysed by 4-hydroxy-3-polyprenylbenzoate decarboxylase: vdcC (DGo_CA2737); flavin prenyltransferase: DGo_CA2794.
* Phylloquinone => Phylloquinol. Phylloquinone + NADH + H+ <=> Phylloquinol + NAD+ (R03816, EC 1.6.5.2). Catalysed by NAD(P)H dehydrogenase (quinone): DGo_CA1734, DGo_CA1918.
* Menaquinone => Menaquinol. Menaquinone + H+ + NADH <=> Menaquinol + NAD+ (R02964, EC 1.6.5.2). Catalysed by NAD(P)H dehydrogenase (quinone): DGo_CA1734, DGo_CA1918.
* 2-Polyprenyl-6-methoxy-1,4-benzoquinone + S-Adenosyl-L-methionine <=> 2-Polyprenyl-3-methyl-6-methoxy-1,4-benzoquinone + S-Adenosyl-L-homocysteine (R08774). Catalysed by demethylmenaquinone methyltransferase / 2-methoxy-6-polyprenyl-1,4-benzoquinol methylase: ubiE.

## Modules complete in this genome
* Menaquinone biosynthesis, futalosine pathway (M00930)
